Myo-inositol biosynthesis in Drepanopeziza brunnea f. sp. 'multigermtubi' MB_m1

Class: Polyol metabolism. Proteins placed by automatic annotation (unreviewed entries).

Sub-pathway: myo-inositol from D-glucose 6-phosphate
Step 1 of 2: inositol-3-phosphate synthase (EC 5.5.1.4). Genes: MBM_09985 (K1W4G5)
  D-glucose 6-phosphate = 1D-myo-inositol 3-phosphate [RHEA:10716]
Step 2 of 2: inositol-phosphate phosphatase (EC 3.1.3.25). Genes: MBM_07855 (K1WZZ1), MBM_00577 (K1Y8H3)
  a myo-inositol phosphate + H2O = myo-inositol + phosphate [RHEA:24056]
